Organism: Beta vulgaris subsp. vulgaris
Source: MapMan bin assignment (MapMan store resource 534)

Genes assigned to this bin (1):
- bv2_030230_aisi

MapMan bin: RNA processing > mRNA silencing > transacting siRNA pathway > ssRNA polymerase (RDR6)
Identifier: 16.5.1.1
Parent bin: RNA processing > mRNA silencing > transacting siRNA pathway
